# Achn029931 targets

Organism: Actinidia chinensis
Source: PlantRegMap
Method: promoter scan with the factor's binding motif, no further support

Genes with the motif in their promoter (643):
Achn000771, Achn001591, Achn002011, Achn002261, Achn002611, Achn003411, Achn003581, Achn003831, Achn004751, Achn005251, Achn005311, Achn005501, Achn005971, Achn006241, Achn006621, Achn006681, Achn007091, Achn008071, Achn008371, Achn008771, Achn009701, Achn010331, Achn010951, Achn011691, Achn011721,
Achn011811, Achn013661, Achn014701, Achn015051, Achn015111, Achn016611, Achn016861, Achn017621, Achn017951, Achn019011, Achn019141, Achn019741, Achn020421, Achn020491, Achn021401, Achn022201, Achn022781, Achn022821, Achn024121, Achn024151, Achn024281, Achn024791, Achn025371, Achn025481, Achn025731,
Achn025751, Achn026481, Achn026621, Achn026811, Achn026901, Achn026911, Achn026921, Achn027451, Achn028811, Achn029901, Achn030351, Achn030411, Achn030431, Achn031091, Achn031901, Achn033221, Achn034281, Achn034411, Achn034781, Achn035341, Achn036381, Achn036831, Achn038821, Achn039031, Achn039441,
Achn040121, Achn040611, Achn041071, Achn041441, Achn043521, Achn043791, Achn044081, Achn044461, Achn045091, Achn045211, Achn045681, Achn045971, Achn047021, Achn047241, Achn049481, Achn049811, Achn050621, Achn052341, Achn052461, Achn055271, Achn055791, Achn055891, Achn056051, Achn056701, Achn057341,
Achn057411, Achn057541, Achn057931, Achn058591, Achn059551, Achn059651, Achn059961, Achn059971, Achn061911, Achn062051, Achn062811, Achn063201, Achn063361, Achn064191, Achn064801, Achn065541, Achn065851, Achn066571, Achn067411, Achn067601, Achn067961, Achn067971, Achn068701, Achn069741, Achn069901,
Achn070141, Achn070941, Achn070951, Achn071201, Achn072541, Achn072911, Achn074811, Achn074911, Achn075741, Achn075801, Achn076501, Achn077681, Achn078201, Achn078511, Achn078991, Achn079151, Achn079561, Achn079961, Achn080631, Achn081661, Achn082031, Achn082061, Achn082221, Achn082761, Achn083191,
Achn084641, Achn085441, Achn085911, Achn089211, Achn089541, Achn089971, Achn090171, Achn091281, Achn092891, Achn093751, Achn094631, Achn094721, Achn096021, Achn096041, Achn096751, Achn096871, Achn097541, Achn098301, Achn098491, Achn099171, Achn099451, Achn099961, Achn100791, Achn101401, Achn101651,
Achn102511, Achn103541, Achn103561, Achn107031, Achn107161, Achn107941, Achn107951, Achn108051, Achn108311, Achn108581, Achn108621, Achn109201, Achn109261, Achn109701, Achn111981, Achn112371, Achn113251, Achn113281, Achn113301, Achn114591, Achn114771, Achn114921, Achn115991, Achn116481, Achn116631,
Achn117601, Achn118391, Achn120701, Achn120791, Achn121401, Achn122041, Achn122071, Achn122441, Achn122621, Achn123391, Achn124141, Achn124791, Achn126131, Achn126781, Achn127031, Achn127291, Achn128811, Achn128831, Achn129381, Achn129411, Achn130111, Achn130281, Achn131931, Achn131941, Achn131981,
Achn132071, Achn132081, Achn132841, Achn133761, Achn135241, Achn135681, Achn136321, Achn136541, Achn136651, Achn136671, Achn137051, Achn137681, Achn137831, Achn137911, Achn138191, Achn138301, Achn138571, Achn138821, Achn139221, Achn141131, Achn141561, Achn142321, Achn142491, Achn143121, Achn143151,
Achn143161, Achn143391, Achn144561, Achn145171, Achn145181, Achn146101, Achn146451, Achn146961, Achn148611, Achn148691, Achn149071, Achn149611, Achn149851, Achn150721, Achn151521, Achn151911, Achn153511, Achn153831, Achn154361, Achn154391, Achn155081, Achn155631, Achn156041, Achn156261, Achn158111,
Achn158261, Achn158531, Achn159041, Achn159771, Achn160111, Achn160611, Achn161141, Achn161721, Achn162071, Achn164261, Achn164731, Achn164841, Achn165421, Achn165731, Achn167241, Achn169501, Achn170301, Achn170421, Achn170781, Achn171091, Achn171921, Achn172511, Achn174611, Achn175011, Achn175151,
Achn176151, Achn177301, Achn177861, Achn178351, Achn178491, Achn178641, Achn179521, Achn179891, Achn179971, Achn180091, Achn180541, Achn180891, Achn182161, Achn183151, Achn183811, Achn184091, Achn184671, Achn185521, Achn185841, Achn185901, Achn186051, Achn186411, Achn186651, Achn187391, Achn187661,
Achn188131, Achn190991, Achn191221, Achn191231, Achn191381, Achn191711, Achn192881, Achn196181, Achn196931, Achn197641, Achn197751, Achn198531, Achn199251, Achn199871, Achn201411, Achn203091, Achn203201, Achn203341, Achn203491, Achn203701, Achn203721, Achn204071, Achn204241, Achn205801, Achn207181,
Achn207931, Achn208341, Achn208441, Achn209511, Achn210411, Achn210531, Achn212501, Achn213751, Achn214411, Achn214911, Achn215851, Achn216221, Achn216361, Achn216491, Achn217261, Achn218421, Achn218981, Achn220661, Achn220701, Achn221731, Achn222281, Achn222491, Achn222571, Achn224001, Achn225281,
Achn226391, Achn226981, Achn226991, Achn227011, Achn227131, Achn227161, Achn227341, Achn227481, Achn227971, Achn229401, Achn231221, Achn231681, Achn232541, Achn233011, Achn233211, Achn233271, Achn234531, Achn234671, Achn235431, Achn236151, Achn236161, Achn236561, Achn236851, Achn236881, Achn237411,
Achn238721, Achn239181, Achn239401, Achn240531, Achn241191, Achn241331, Achn243441, Achn244471, Achn245691, Achn245891, Achn247031, Achn247101, Achn247541, Achn248011, Achn248111, Achn248221, Achn249531, Achn249591, Achn251071, Achn252091, Achn253181, Achn255291, Achn255471, Achn255521, Achn256291,
Achn256351, Achn256871, Achn257111, Achn257181, Achn257241, Achn257251, Achn257271, Achn257321, Achn257921, Achn258361, Achn259181, Achn259201, Achn259361, Achn259531, Achn259831, Achn259971, Achn260561, Achn261121, Achn261841, Achn263151, Achn265591, Achn266101, Achn266751, Achn267161, Achn267281,
Achn267491, Achn268001, Achn268411, Achn268591, Achn268941, Achn269301, Achn269311, Achn269441, Achn269801, Achn270341, Achn270751, Achn270761, Achn270971, Achn271401, Achn271651, Achn272611, Achn272921, Achn274051, Achn274441, Achn275441, Achn277911, Achn278491, Achn279171, Achn279221, Achn279321,
Achn280021, Achn280551, Achn281821, Achn282931, Achn282991, Achn283041, Achn283261, Achn284091, Achn284321, Achn284451, Achn285591, Achn285831, Achn286461, Achn288711, Achn290941, Achn291021, Achn292671, Achn292751, Achn293401, Achn294311, Achn295941, Achn296471, Achn296771, Achn297481, Achn299051,
Achn299301, Achn300321, Achn300611, Achn301011, Achn301361, Achn302421, Achn302521, Achn303171, Achn303451, Achn303791, Achn304191, Achn305211, Achn306881, Achn307431, Achn308531, Achn308991, Achn309891, Achn310581, Achn312871, Achn313471, Achn313891, Achn313981, Achn314341, Achn314421, Achn315341,
Achn315931, Achn316471, Achn316481, Achn317561, Achn317861, Achn318151, Achn318661, Achn319461, Achn320261, Achn320731, Achn321971, Achn322441, Achn322711, Achn323071, Achn323421, Achn324691, Achn324831, Achn325361, Achn326141, Achn326911, Achn328261, Achn328921, Achn329261, Achn329621, Achn331461,
Achn331541, Achn332431, Achn332761, Achn333451, Achn333781, Achn336491, Achn337071, Achn338331, Achn338371, Achn338521, Achn338741, Achn339271, Achn340521, Achn341701, Achn341851, Achn341971, Achn342021, Achn342661, Achn343921, Achn344261, Achn344921, Achn345201, Achn345491, Achn345831, Achn346611,
Achn348521, Achn349191, Achn349671, Achn349921, Achn350501, Achn350631, Achn350641, Achn350901, Achn351921, Achn352161, Achn352361, Achn352701, Achn353031, Achn354031, Achn354091, Achn354131, Achn356101, Achn356691, Achn357171, Achn357701, Achn357941, Achn358711, Achn359401, Achn359661, Achn360011,
Achn361681, Achn362471, Achn364911, Achn365981, Achn366391, Achn368051, Achn368731, Achn368741, Achn370611, Achn371001, Achn371371, Achn372281, Achn372341, Achn373451, Achn373961, Achn375491, Achn375571, Achn376041, Achn376321, Achn376691, Achn378451, Achn378491, Achn379081, Achn379221, Achn379301,
Achn379391, Achn381451, Achn382141, Achn382371, Achn383281, Achn384971, Achn386631, Achn386991, Achn387451, Achn387501, Achn388041, Achn388121, Achn388141, Achn388991, Achn390331, Achn390351, Achn390471, Achn391091
